Clusters of the STRING functional association network
Organism: Oryza sativa Japonica Group

Glycerophosphodiester phosphodiesterase domain, and Regulation of phragmoplast microtubule organization: A0A0P0VIN5, A0A0P0VJM6, A0A0P0W9Q9, A0A0P0X8I7, A0A0P0XIP2, OsJ_16562, Q6AUZ6_ORYSJ, Q7XN03_ORYSJ, Q7XR26_ORYSJ, Q8LR39_ORYSJ, Q8W0E7_ORYSJ
Glycerophosphodiester phosphodiesterase domain: A0A0P0VJM6, A0A0P0X8I7, A0A0P0XIP2, Q6AUZ6_ORYSJ, Q8LR39_ORYSJ
Glycerophospholipid catabolism, and Conserved hypothetical protein CHP01589, plant: A0A0N7KTI8, A0A0P0UXF8, A0A0P0UXH8, A0A0P0UXN2, A0A0P0UXR3, A0A0P0UZR1, A0A0P0WJF5, A0A0P0XEL8, A0A0P0XXH3, Q0E447_ORYSJ, Q5Z8V1_ORYSJ, Q6Z7S6_ORYSJ
Plant protein 1589 of unknown function (A_thal_3526), and Glycerophospholipid catabolism: A0A0N7KTI8, A0A0P0UXF8, A0A0P0UXR3, A0A0P0UZR1, A0A0P0WJF5, Q5Z8V1_ORYSJ
GCK domain, and Myb family transcription factor MPH1/MOF1: A0A0P0V918, A0A0P0VN56, Q60DK0_ORYSJ, Q69V46_ORYSJ, Q6Z128_ORYSJ
Mixed, incl. Phosphate transport, and TRP channels: A0A0N7KGR6, A0A0N7KQY9, A0A0P0V7Z4, A0A0P0WCA4, A0A0P0WKS9, OSJNOa273B05.6, HAP2B, Q0DJ56_ORYSJ, Q0J0T0_ORYSJ, Q0J116_ORYSJ, Q0J4Y5_ORYSJ, Q0J9Q8_ORYSJ, OsJ_15847, SPX4, PHR1, Q2QPW3_ORYSJ, NLP3, BRL1, PHT1-10, SPX1, Q6H3X9_ORYSJ, PHO1-2, Q6YTU9_ORYSJ, PHR2, Q6Z2N6_ORYSJ, SPX2, NIGT1, Q6ZFH7_ORYSJ, Q6ZH86_ORYSJ, Q7EY29_ORYSJ, PHT1-5, PHT1-3, SPX3, PHT1-13, SPX5, NIP3-3, Q84UR1_ORYSJ, PTH1-2, PHT1-12, SPX6, PHT1-9, PHT1-8, PHT1-7, PHT1-6, PHT1-4, PHT1-1
Mixed, incl. Phosphate transport, and Solute carrier family 13: A0A0N7KQY9, A0A0P0V7Z4, A0A0P0WCA4, A0A0P0WKS9, OSJNOa273B05.6, HAP2B, Q0DJ56_ORYSJ, Q0J0T0_ORYSJ, Q0J116_ORYSJ, Q0J4Y5_ORYSJ, Q0J9Q8_ORYSJ, OsJ_15847, PHR1, Q2QPW3_ORYSJ, PHT1-10, SPX1, Q6H3X9_ORYSJ, PHO1-2, Q6YTU9_ORYSJ, PHR2, Q6Z2N6_ORYSJ, SPX2, Q6ZFH7_ORYSJ, Q6ZH86_ORYSJ, Q7EY29_ORYSJ, PHT1-5, PHT1-3, PHT1-13, SPX5, NIP3-3, Q84UR1_ORYSJ, PTH1-2, PHT1-12, SPX6, PHT1-9, PHT1-8, PHT1-7, PHT1-6, PHT1-4, PHT1-1
Mixed, incl. Phosphate transport, and Solute carrier family 13: A0A0N7KQY9, A0A0P0V7Z4, A0A0P0WCA4, A0A0P0WKS9, OSJNOa273B05.6, Q0DJ56_ORYSJ, Q0J0T0_ORYSJ, Q0J116_ORYSJ, Q0J4Y5_ORYSJ, Q0J9Q8_ORYSJ, OsJ_15847, PHR1, Q2QPW3_ORYSJ, PHT1-10, SPX1, Q6H3X9_ORYSJ, PHO1-2, PHR2, Q6Z2N6_ORYSJ, SPX2, Q6ZFH7_ORYSJ, Q6ZH86_ORYSJ, Q7EY29_ORYSJ, PHT1-5, SPX5, Q84UR1_ORYSJ, PTH1-2, PHT1-12, SPX6, PHT1-9, PHT1-8, PHT1-7, PHT1-6, PHT1-4
Phosphate transport, and TRP channels: A0A0P0WCA4, A0A0P0WKS9, OSJNOa273B05.6, Q0DJ56_ORYSJ, Q0J0T0_ORYSJ, Q0J9Q8_ORYSJ, OsJ_15847, PHR1, PHT1-10, SPX1, Q6H3X9_ORYSJ, PHO1-2, PHR2, Q6Z2N6_ORYSJ, SPX2, Q6ZFH7_ORYSJ, Q6ZH86_ORYSJ, Q7EY29_ORYSJ, SPX5, PTH1-2, SPX6, PHT1-9, PHT1-8, PHT1-6, PHT1-4
Phosphate transport, and SPX domain-containing protein: A0A0P0WKS9, Q0J0T0_ORYSJ, PHR1, PHT1-10, SPX1, Q6H3X9_ORYSJ, PHO1-2, PHR2, SPX2, Q6ZH86_ORYSJ, SPX5, PTH1-2, SPX6, PHT1-9, PHT1-8, PHT1-4
Phosphate transport, and SPX domain-containing protein: Q0J0T0_ORYSJ, PHR1, PHT1-10, SPX1, PHO1-2, PHR2, SPX2, Q6ZH86_ORYSJ, PTH1-2, PHT1-8, PHT1-4
Mixed, incl. Na+/H+ exchanger, and KA1 domain/Ssp2, C-terminal: A0A0P0WVY4, OsNHX5, CML27, CIPK14, CBL8, CML32, CML11, OsNHX1
Mixed, incl. Regulation of response to nutrient levels, and PHO1, SPX domain: PHR1, SPX1, PHO1-2, PHR2, PTH1-2
SPXM, SPX domain, and Cyclin PHO80-like: OSJNOa273B05.6, Q0DJ56_ORYSJ, Q0J9Q8_ORYSJ, OsJ_15847, Q6Z2N6_ORYSJ, Q7EY29_ORYSJ
Citrate carrier CitT-related: A0A0N7KQY9, Q0J116_ORYSJ, Q0J4Y5_ORYSJ, Q2QPW3_ORYSJ, Q84UR1_ORYSJ
Mixed, incl. Etioplast, and Protein of unknown function (DUF1685): A0A0P0X5R2, A0A0P0Y0K8, A0A0P0Y0Y2, Q60ER3_ORYSJ, Q6ATD2_ORYSJ
Mixed, incl. Cytochrome b5, heme-binding site, and Metal-nicotianamine transporter YSL-like: A0A0N7KSD7, A0A0P0W0P9, A0A0P0WDK9, A0A0P0XKT8, A0A0P0XVR1, A0A0P0XWQ8, A0A0P0Y530, A0A0P0YAK7, ZIP8, A3BKL9_ORYSJ, C7J143_ORYSJ, OsJ_16839, ZIP9, Q0DY08_ORYSJ, SUT2, CSPLE_ORYSJ, Q0IN17_ORYSJ, YSL10, Q2QVN9_ORYSJ, Q2QYX2_ORYSJ, YSL12, Q5VR09_ORYSJ, MCSU2, Q653D7_ORYSJ, YSL4, Q6H3Z7_ORYSJ, YSL14, Q6Z901_ORYSJ, Q6ZA21_ORYSJ, YSL7, Q6ZLH2_ORYSJ, Q7FA04_ORYSJ, YSL5, Q84YL2_ORYSJ, Q84ZT3_ORYSJ, 49D11.11, Q94DH6_ORYSJ, Q9AY73_ORYSJ
Mixed, incl. Cytochrome b5, heme-binding site, and Stress-associated endoplasmic reticulum protein: A0A0N7KSD7, A0A0P0W0P9, A0A0P0WDK9, A0A0P0XKT8, A0A0P0XVR1, A0A0P0XWQ8, A0A0P0Y530, A0A0P0YAK7, A3BKL9_ORYSJ, C7J143_ORYSJ, OsJ_16839, SUT2, CSPLE_ORYSJ, Q0IN17_ORYSJ, YSL10, Q2QVN9_ORYSJ, Q2QYX2_ORYSJ, Q5VR09_ORYSJ, MCSU2, Q653D7_ORYSJ, Q6H3Z7_ORYSJ, Q6Z901_ORYSJ, Q6ZA21_ORYSJ, YSL7, Q6ZLH2_ORYSJ, Q7FA04_ORYSJ, YSL5, Q84YL2_ORYSJ, Q84ZT3_ORYSJ, 49D11.11, Q94DH6_ORYSJ, Q9AY73_ORYSJ
Mixed, incl. Cytochrome b5, heme-binding site, and Stress-associated endoplasmic reticulum protein: A0A0N7KSD7, A0A0P0W0P9, A0A0P0XKT8, A0A0P0XWQ8, A0A0P0Y530, C7J143_ORYSJ, OsJ_16839, SUT2, CSPLE_ORYSJ, Q0IN17_ORYSJ, YSL10, Q2QVN9_ORYSJ, Q5VR09_ORYSJ, MCSU2, Q653D7_ORYSJ, Q6H3Z7_ORYSJ, Q6Z901_ORYSJ, Q6ZA21_ORYSJ, YSL7, Q7FA04_ORYSJ, YSL5, Q84YL2_ORYSJ, Q84ZT3_ORYSJ, 49D11.11, Q94DH6_ORYSJ, Q9AY73_ORYSJ
Mixed, incl. Cytochrome b5, heme-binding site, and Stress-associated endoplasmic reticulum protein: A0A0N7KSD7, A0A0P0W0P9, A0A0P0XKT8, A0A0P0XWQ8, A0A0P0Y530, C7J143_ORYSJ, CSPLE_ORYSJ, Q0IN17_ORYSJ, YSL10, Q2QVN9_ORYSJ, Q5VR09_ORYSJ, MCSU2, Q653D7_ORYSJ, Q6H3Z7_ORYSJ, Q6Z901_ORYSJ, YSL7, YSL5, Q84YL2_ORYSJ, Q84ZT3_ORYSJ, 49D11.11
Mixed, incl. Stress-associated endoplasmic reticulum protein, and Metal-nicotianamine transporter YSL-like: A0A0N7KSD7, A0A0P0W0P9, A0A0P0Y530, C7J143_ORYSJ, CSPLE_ORYSJ, Q0IN17_ORYSJ, YSL10, Q6Z901_ORYSJ, YSL7, YSL5, Q84ZT3_ORYSJ, 49D11.11
Mixed, incl. Tetratricopeptide repeat, and Ribosome associated membrane protein RAMP4: A0A0P0W0P9, C7J143_ORYSJ, CSPLE_ORYSJ, Q0IN17_ORYSJ, Q6Z901_ORYSJ, YSL5
Cytochrome b5, heme-binding site, and MOSC, N-terminal beta barrel: A0A0P0XWQ8, Q2QVN9_ORYSJ, Q5VR09_ORYSJ, MCSU2, Q84YL2_ORYSJ
Methylation, and NAF domain: CAM1-1, CAMK1, Q2R1L7_ORYSJ, CIPK12, CAM2, CIPK5
Zinc/iron permease, fungal/plant, and Metal-nicotianamine transporter YSL-like: ZIP8, ZIP9, Q0DY08_ORYSJ, YSL12, YSL4, YSL14
Endoplasmic reticulum membrane organization, and Steroid binding: A0A0P0VMG3, A0A0P0VMK0, A0A0P0VRH8, A0A0P0W1Z3, A0A0P0WWH9, A0A0P0XS88, A0A0P0XX25, A0A0P0Y121, A0A0P0Y2S3, B7EAA3_ORYSJ, Q0IMB2_ORYSJ, Q0JBF7_ORYSJ, Q0JDW4_ORYSJ, Q10M72_ORYSJ, Q10NC7_ORYSJ, Q2QTR4_ORYSJ, Q337D8_ORYSJ, Q5KQE3_ORYSJ, Q6ATF8_ORYSJ, Q6ER68_ORYSJ, Q6H7E0_ORYSJ, Q6H7R1_ORYSJ, Q6K680_ORYSJ, Q6YZ10_ORYSJ, Q6Z407_ORYSJ, Q6ZJR5_ORYSJ, Q6ZJR8_ORYSJ, Q7XT32_ORYSJ, Q852C6_ORYSJ, YSL18, Q94LV0_ORYSJ, SERL2, MSBP1, MSBP2
Endoplasmic reticulum localization, and Steroid binding: A0A0P0VMG3, A0A0P0VMK0, A0A0P0VRH8, A0A0P0W1Z3, A0A0P0WWH9, A0A0P0XS88, A0A0P0XX25, A0A0P0Y121, A0A0P0Y2S3, B7EAA3_ORYSJ, Q0JBF7_ORYSJ, Q10M72_ORYSJ, Q10NC7_ORYSJ, Q2QTR4_ORYSJ, Q5KQE3_ORYSJ, Q6ATF8_ORYSJ, Q6ER68_ORYSJ, Q6H7E0_ORYSJ, Q6H7R1_ORYSJ, Q6K680_ORYSJ, Q6YZ10_ORYSJ, Q6Z407_ORYSJ, Q6ZJR5_ORYSJ, Q6ZJR8_ORYSJ, Q7XT32_ORYSJ, Q852C6_ORYSJ, Q94LV0_ORYSJ, MSBP2
B-cell receptor-associated protein 29/31, and Endoplasmic reticulum localization: A0A0P0VMG3, A0A0P0VMK0, A0A0P0VRH8, A0A0P0WWH9, A0A0P0Y2S3, B7EAA3_ORYSJ, Q0JBF7_ORYSJ, Q10M72_ORYSJ, Q6ATF8_ORYSJ, Q6ER68_ORYSJ, Q6H7E0_ORYSJ, Q6K680_ORYSJ, Q6Z407_ORYSJ, Q7XT32_ORYSJ, Q852C6_ORYSJ, Q94LV0_ORYSJ, MSBP2
Mixed, incl. B-cell receptor-associated protein 29/31, and Negative regulation of cell growth: A0A0P0VMK0, A0A0P0VRH8, A0A0P0Y2S3, B7EAA3_ORYSJ, Q0JBF7_ORYSJ, Q6ATF8_ORYSJ, Q6ER68_ORYSJ, Q6H7E0_ORYSJ, Q6K680_ORYSJ, Q7XT32_ORYSJ, Q852C6_ORYSJ, MSBP2
Mixed, incl. Bap31/Bap29 transmembrane region, and Steroid-binding: A0A0P0VMK0, A0A0P0VRH8, Q0JBF7_ORYSJ, Q6ER68_ORYSJ, Q852C6_ORYSJ, MSBP2
Oxysterol-binding protein, and NAD+ nucleosidase activity: A0A0P0XS88, A0A0P0Y121, Q10NC7_ORYSJ, Q2QTR4_ORYSJ, Q6ZJR5_ORYSJ, Q6ZJR8_ORYSJ
Photosystem stoichiometry adjustment, and Synthesis of Prostaglandins (PG) and Thromboxanes (TX): A0A0P0VCP9, A0A0P0Y998, Q10N28_ORYSJ, P2C05_ORYSJ, B1189A09.48
Mixed, incl. WPP domain-interacting protein 1/2/3, and Triose phosphate transport: A0A0P0VX90, A0A0P0WB05, A0A0P0WIK0, A0A0P0XN73, A0A0P0Y695, B7EHD5_ORYSJ, Q2RBF4_ORYSJ, Q69Q38_ORYSJ, Q7F8T8_ORYSJ, Q7XQM6_ORYSJ, Q9FTZ6_ORYSJ
Mixed, incl. WPP domain-interacting protein 1/2/3, and Diacylglycerol cholinephosphotransferase activity: A0A0P0VX90, A0A0P0WB05, A0A0P0XN73, Q2RBF4_ORYSJ, Q69Q38_ORYSJ, Q7XQM6_ORYSJ
Mixed, incl. Endochitinase activity, and Glycine-rich cell wall structural protein 1/2: Q5JMK2_ORYSJ, Q69N32_ORYSJ, Q75K53_ORYSJ, Q7XDS0_ORYSJ, Q943M6_ORYSJ
Mostly uncharacterized, incl. indole-3-acetate beta-glucosyltransferase activity, and Respiratory burst: A0A0P0UZN0, A0A0P0VAX7, A0A0P0VFR0, A0A0P0VXM7, A0A0P0W2E0, A0A0P0XHA2, Q0DI28_ORYSJ, Q6K718_ORYSJ, Q7XPR8_ORYSJ, Q7XSF8_ORYSJ, LOGL4, Q9FTG6_ORYSJ
Mixed, incl. Possible lysine decarboxylase, and PA domain: A0A0P0VFR0, Q6K718_ORYSJ, Q7XPR8_ORYSJ, LOGL4, Q9FTG6_ORYSJ
Mixed, incl. Multicopper oxidase, N-terminal, and Pectinesterase: A0A0N7KSB1, A0A0P0VNG3, A0A0P0WDD7, A0A0P0WPC3, A0A0P0WRA4, A0A0P0X6G8, A0A0P0X6Y1, A0A0P0XPW4, A0A0P0XW31, A0A0P0Y2E9, A0A0P0Y3P2, A2ZZH8_ORYSJ, OsJ_17006, LAC12, LAC13, LAC25, LAC22, Q0JB65_ORYSJ, Q0JD10_ORYSJ, LAC8, Q0JJC6_ORYSJ, HO2, LAC10, S40A2_ORYSJ, Q2QZJ9_ORYSJ, LAC20, Q53M54_ORYSJ, Q5JKX8_ORYSJ, LAC7, Q5NBG2_ORYSJ, P0528E12.13, LAC1, LPR3, Q651B2_ORYSJ, Q654D6_ORYSJ, Q655H5_ORYSJ, LAC14, HO1, EXPB14, Q6L5C9_ORYSJ, Q6ZBP4_ORYSJ, Q7XPS9_ORYSJ, Q7XSQ1_ORYSJ, prx64, Q84ZL7_ORYSJ, Fer2, LAC2, Q8S125_ORYSJ, Q8S2A8_ORYSJ
Mixed, incl. Multicopper oxidase, N-terminal, and Ferroportin-1: A0A0N7KSB1, A0A0P0VNG3, A0A0P0WDD7, A0A0P0WPC3, A0A0P0WRA4, A0A0P0X6G8, A0A0P0X6Y1, A0A0P0XPW4, A0A0P0XW31, A0A0P0Y3P2, A2ZZH8_ORYSJ, OsJ_17006, LAC12, LAC13, LAC25, LAC22, Q0JB65_ORYSJ, LAC8, Q0JJC6_ORYSJ, HO2, LAC10, S40A2_ORYSJ, Q2QZJ9_ORYSJ, LAC20, Q53M54_ORYSJ, Q5JKX8_ORYSJ, Q5NBG2_ORYSJ, P0528E12.13, LAC1, LPR3, Q651B2_ORYSJ, Q654D6_ORYSJ, LAC14, HO1, EXPB14, Q6L5C9_ORYSJ, Q6ZBP4_ORYSJ, Q7XPS9_ORYSJ, Q84ZL7_ORYSJ, Fer2, LAC2, Q8S2A8_ORYSJ
Mixed, incl. Multicopper oxidase, N-terminal, and Ferroportin-1: A0A0N7KSB1, A0A0P0VNG3, A0A0P0WDD7, A0A0P0WPC3, A0A0P0X6G8, A0A0P0X6Y1, A0A0P0XPW4, A0A0P0XW31, OsJ_17006, LAC12, LAC13, LAC25, LAC22, Q0JB65_ORYSJ, LAC8, Q0JJC6_ORYSJ, HO2, LAC10, S40A2_ORYSJ, Q2QZJ9_ORYSJ, LAC20, Q53M54_ORYSJ, Q5JKX8_ORYSJ, P0528E12.13, LAC1, LPR3, Q651B2_ORYSJ, Q654D6_ORYSJ, LAC14, HO1, Q6L5C9_ORYSJ, Q7XPS9_ORYSJ, Q84ZL7_ORYSJ, Fer2, LAC2
